One subsystem of AGORA2 Leuconostoc citreum LBAE E16, a genome-scale metabolic model of Leuconostoc citreum LBAE E16, version 2.01: 16 reactions and 14 genes.
Reactions are grouped by the subsystem they have in other AGORA2 strains.

1. 5-deoxyadenosine nuclosidase
   5-Deoxyadenosine + H2O => 5-deoxyribose + Adenine  (cytoplasm)

2. acetylornithine transaminase, EC 2.6.1.11
   N(2)-acetyl-L-ornithine + 2-Oxoglutarate <=> 2-acetamido-5-oxopentanoate + L-glutamate  (cytoplasm)
   Genes: LEUCOE16_RS08120
   MetaNetX MNXR30610

3. glutamate 5-kinase, EC 2.7.2.11
   ATP + L-glutamate => ADP + L-Glutamate 5-phosphate  (cytoplasm)
   Genes: LEUCOE16_RS02950
   MetaNetX MNXR32778

4. Glutamate-5-semialdehyde dehydrogenase, reversible, EC 1.2.1.41
   L-Glutamate 5-phosphate + H+ + NADPH <=> L-Glutamate 5-semialdehyde + NADP+ + phosphate  (cytoplasm)
   Genes: LEUCOE16_RS02945
   MetaNetX MNXR2454

5. ornithine transacetylase, EC 2.3.1.35
   N(2)-acetyl-L-ornithine + L-glutamate <=> N-acetyl-L-glutamate(2-) + Ornithine  (cytoplasm)
   Genes: LEUCOE16_RS08110
   MetaNetX MNXR32051

6. acetylglutamate kinase, EC 2.7.2.8
   N-acetyl-L-glutamate(2-) + ATP => N-acetyl-L-gamma-glutamyl phosphate(3-) + ADP  (cytoplasm)
   Genes: LEUCOE16_RS08115
   MetaNetX MNXR382

7. amidase, EC 3.5.1.4
   4-Guanidinobutanamide + H2O => 4-Guanidinobutanoate + Ammonium  (cytoplasm)
   Genes: LEUCOE16_RS08530
   MetaNetX MNXR81677

8. amidase, EC 3.5.1.4
   H2O + 2-Phenylacetamide => Ammonium + phenylacetate  (cytoplasm)
   Genes: LEUCOE16_RS08530
   MetaNetX MNXR81678

9. amidase, EC 3.5.1.4
   Acetamide + H2O => Acetate + Ammonium  (cytoplasm)
   Genes: LEUCOE16_RS08530
   MetaNetX MNXR81680

10. amidase, EC 3.5.1.4
   Acrylamide + H2O => acrylate + Ammonium  (cytoplasm)
   Genes: LEUCOE16_RS08530
   MetaNetX MNXR81681

11. L-Erythro-4-Hydroxyglutamate:2-Oxoglutarate Aminotransferase, EC 2.6.1.1
   2-Oxoglutarate + erythro-4-hydroxy-L-glutamate(1-) => 4-hydroxy-2-oxoglutarate(2-) + L-glutamate  (cytoplasm)
   Genes: LEUCOE16_RS03950 or LEUCOE16_RS01425 or LEUCOE16_RS02100 or LEUCOE16_RS02125 or LEUCOE16_RS07935
   MetaNetX MNXR33771

12. methylthioadenosine nucleosidase, EC 3.2.2.16
   5-Methylthioadenosine + H2O => 5-Methylthio-D-ribose + Adenine  (cytoplasm)
   Genes: LEUCOE16_RS06865 and LEUCOE16_RS06865
   MetaNetX MNXR3638

13. L-ProlineNADP+ 5-oxidoreductase, EC 1.5.1.2
   NADP+ + L-proline <=> 1-Pyrroline-5-carboxylate + 2 H+ + NADPH  (cytoplasm)
   Genes: LEUCOE16_RS00820
   MetaNetX MNXR7299

14. L-ProlineNAD+ 5-Oxidoreductase, EC 1.5.1.2, 1.5.99.8
   NAD+ + L-proline => 1-Pyrroline-5-carboxylate + 2 H+ + NADH  (cytoplasm)
   Genes: LEUCOE16_RS00820
   Rhea 14108; KEGG R01248; MetaNetX MNXR102303

15. Spermidine acetyltransferase, EC 2.3.1.57
   Acetyl-CoA + Spermidine => N(1)-acetylspermidinium(2+) + CoA + H+  (cytoplasm)
   Genes: LEUCOE16_RS07625
   MetaNetX MNXR104491

16. Spermidine acetyltransferase (N8), EC 2.3.1.57, 2.6.1.29
   Acetyl-CoA + Spermidine => CoA + H+ + N(8)-acetylspermidinium(2+)  (cytoplasm)
   Genes: LEUCOE16_RS07625
   MetaNetX MNXR104492

Genes: LEUCOE16_RS08115, LEUCOE16_RS08120, LEUCOE16_RS08530, LEUCOE16_RS03950, LEUCOE16_RS01425, LEUCOE16_RS02100, LEUCOE16_RS02125, LEUCOE16_RS07935, LEUCOE16_RS02945, LEUCOE16_RS02950, LEUCOE16_RS06865, LEUCOE16_RS08110, LEUCOE16_RS00820, LEUCOE16_RS07625

Subsystem: Arginine and proline metabolism